Pyruvate metabolism in Lacimicrobium alkaliphilum YelD216
Subsystem of EMBL GEMs Lacimicrobium alkaliphilum YelD216, a genome-scale metabolic model of Lacimicrobium alkaliphilum YelD216. It holds 7 reactions and 9 genes.
The model file names no subsystems; reactions are grouped by the subsystem or pathway that their identifiers have in BiGG, VMH, KEGG or MetaCyc, so a group may be only a fragment of its pathway.

1. Acetaldehyde dehydrogenase (acetylating) (ACALD), EC 1.2.1.10
   Acetaldehyde + CoA + NAD+ ⇌ Acetyl-CoA + H+ + NADH  (cytosol)
   Genes: WP_062475369.1

2. Acetyl-CoA synthetase (ACS), EC 6.2.1.1
   Acetate + ATP + CoA → Acetyl-CoA + AMP + Diphosphate  (cytosol)
   Genes: WP_062478870.1

3. Aldose reductase (acetol) (ALR3)
   Acetol + H+ + NADPH → (S)-Propane-1,2-diol + NADP+  (cytosol)

4. D-lactate dehydrogenase (LDH_D), EC 1.1.1.28
   D-Lactate + NAD+ ⇌ H+ + NADH + Pyruvate  (cytosol)
   Genes: WP_062479530.1

5. Pyruvate flavodoxin oxidoreductase (PFOR), EC 1.2.7.-, 1.2.7.1
   CoA + H+ + Pyruvate + Flavodoxin (oxidized) - obsolete → Acetyl-CoA + CO2 + Flavodoxin (reduced) - obsolete  (cytosol)
   Genes: (WP_062477270.1 and WP_062482176.1) or (WP_062482176.1 and WP_062483428.1)

6. Sodium transport out via ABC system (NAabcO), EC 3.6.3.15, 3.6.3.7
   ATP [cytosol] + H2O [cytosol] + Sodium [cytosol] → ADP [cytosol] + H+ [cytosol] + Phosphate [cytosol] + Sodium [extracellular space]
   Genes: WP_062480638.1 and WP_062480640.1

7. Oxaloacetate decarboxylase (OAADC), EC 4.1.1.3
   H+ + Oxaloacetate → CO2 + Pyruvate  (cytosol)
   Genes: WP_062478814.1